# Vesicle trafficking > retrograde trafficking > Coat protein I (COPI) coatomer machinery > coat protein recruiting > ARF-GTPase guanyl-nucleotide exchange > ARF-GEF factor (GBF)

Organism: Glycine max
Source: MapMan bin assignment (MapMan store resource 533)

Genes assigned to this bin (7):
- LOC100789674 (ARF guanine-nucleotide exchange factor GNOM)
- LOC100784083 (ARF guanine-nucleotide exchange factor GNOM)
- LOC100818318 (ARF guanine-nucleotide exchange factor GNL2)
- LOC100802024 (ARF guanine-nucleotide exchange factor GNOM)
- LOC100780239 (ARF guanine-nucleotide exchange factor GNOM)
- LOC100789153 (ARF guanine-nucleotide exchange factor GNOM)
- LOC100811766 (ARF guanine-nucleotide exchange factor GNOM)

Identifier: 22.2.1.2.2.1
Parent bin: Vesicle trafficking > retrograde trafficking > Coat protein I (COPI) coatomer machinery > coat protein recruiting > ARF-GTPase guanyl-nucleotide exchange
